Pathway: Protein processing in endoplasmic reticulum - Gilvimarinus sp. DA14
KEGG pathway gil04141
Organism: Gilvimarinus sp. DA14 (Prokaryotes > Bacteria > other Gammaproteobacteria > Gilvimarinus)
Genes are placed on KEGG's reference pathway by orthology. The organism may not use every step.
Only part of this genome's gene assignments is listed here.
Class: Genetic Information Processing > Folding, sorting and degradation

The endoplasmic reticulum (ER) is a subcellular organelle where proteins are folded with the help of lumenal chaperones. Newly synthesized peptides enter the ER via the sec61 pore and are glycosylated. Correctly folded proteins are packaged into transport vesicles that shuttle them to the Golgi complex. Misfolded proteins are retained within the ER lumen in complex with molecular chaperones. Proteins that are terminally misfolded bind to BiP and are directed toward degradation through the proteasome in a process called ER-associated degradation (ERAD). Accumulation of misfolded proteins in the ER causes ER stress and activates a signaling pathway called the unfolded protein response (UPR). In certain severe situations, however, the protective mechanisms activated by the UPR are not sufficient to restore normal ER function and cells die by apoptosis.

Genes
  htpG (NHM04_02790): molecular chaperone HtpG [K04079]
